# Amino acid metabolism > biosynthesis > glutamate family > glutamate-derived amino acids > arginine > argininosuccinate lyase

Organism: Beta vulgaris
Source: MapMan bin assignment (PLAZA 5.0)

Genes assigned to this bin (1):
- EL10Ac4g09117

Identifier: 4.1.1.1.2.4
Parent bin: Amino acid metabolism > biosynthesis > glutamate family > glutamate-derived amino acids > arginine
